DUMP biosynthesis in Prevotella communis

Class: Pyrimidine metabolism. Proteins placed by automatic annotation (unreviewed entries).

Sub-pathway: dUMP from dCTP (dUTP route)
Step 2 of 2: dUTP diphosphatase (EC 3.6.1.23). Genes: dut (SAMN04487901_1178, A0A1G7ZRH5)
  dUTP + H2O = dUMP + diphosphate + H(+) [RHEA:10248]
